L-ascorbate biosynthesis I (L-galactose pathway)

Organism: Zea mays Ms71
Source: MaizeGDB_E2P2_Ms71 E2P2 pathway table (computationally predicted pathway/genome database)

Steps:
1. β-D-fructofuranose 6-phosphate <=> D-mannopyranose 6-phosphate (EC 5.3.1.8; MANNPISOM-RXN)
   enzyme: mannose-6-phosphate isomerase, encoded by Zm00035ab091430, Zm00035ab129220, Zm00035ab172730, Zm00035ab348300
2. D-mannopyranose 6-phosphate => α-D-mannose 1-phosphate (EC 5.4.2.8; PHOSMANMUT-RXN)
   enzyme: phosphomannomutase, encoded by Zm00035ab067070, Zm00035ab317990, Zm00035ab321120
3. H+ + α-D-mannose 1-phosphate + GTP => GDP-α-D-mannose + diphosphate (EC 2.7.7.13; 2.7.7.13-RXN)
   enzyme: mannose-1-phosphate guanylyltransferase, encoded by Zm00035ab007660, Zm00035ab012570, Zm00035ab152500, Zm00035ab247860, Zm00035ab381310, Zm00035ab415160
4. GDP-α-D-mannose <=> GDP-β-L-galactose (EC 5.1.3.18; RXN-1882)
   enzyme: GDP-mannose 3,5-epimerase, encoded by Zm00035ab049620, Zm00035ab173000
5. GDP-β-L-galactose + phosphate => H+ + GDP + β-L-galactose 1-phosphate (EC 2.7.7.69; RXNQT-4141)
   enzyme: GDP-L-galactose/GDP-D-glucose: hexose 1-phosphate guanylyltransferase, encoded by Zm00035ab148760, Zm00035ab274070
6. β-L-galactose 1-phosphate + H2O => L-galactopyranose + phosphate (EC 3.1.3.93; RXNQT-4142)
   enzyme: L-galactose 1-phosphate phosphatase, encoded by Zm00035ab346630
7. L-galactopyranose + NAD+ => H+ + L-galactono-1,4-lactone + NADH (EC 1.1.1.316; RXN-1884)
   enzyme: L-galactose 1-dehydrogenase, encoded by Zm00035ab424050
8. 2 oxidized c-type cytochrome + L-galactono-1,4-lactone => L-ascorbate + 2 reduced c-type cytochrome + 3 H+ (EC 1.3.2.3; GALACTONOLACTONE-DEHYDROGENASE-RXN)
   enzyme: L-galactonolactone dehydrogenase, encoded by Zm00035ab025590, Zm00035ab095740, Zm00035ab252990, Zm00035ab439240

Genes (23): Zm00035ab091430, Zm00035ab129220, Zm00035ab172730, Zm00035ab348300, Zm00035ab067070, Zm00035ab317990, Zm00035ab321120, Zm00035ab007660, Zm00035ab012570, Zm00035ab152500, Zm00035ab247860, Zm00035ab381310, Zm00035ab415160, Zm00035ab049620, Zm00035ab173000, Zm00035ab148760, Zm00035ab274070, Zm00035ab346630, Zm00035ab424050, Zm00035ab025590, Zm00035ab095740, Zm00035ab252990, Zm00035ab439240

Identifier: PWY-882
Synonyms: vitamin C biosynthesis; ascorbic acid biosynthesis; L-ascorbic acid biosynthesis I; Smirnoff-Wheeler pathway
Pathway class: Ascorbate Biosynthesis
Evidence in the reference record: computational

Summary (from the reference record of this pathway):
Ascorbate (vitamin C) is an important antioxidant and an enzyme cofactor. Higher plants and higher animals (but not humans) can synthesize ascorbate. Plants provide the major dietary vitamin C source for humans. The plant ascorbate biosynthesis pathways have only been recently proposed. They differ from what was found in mammals. About the different routes of ascorbate biosynthesis in plants: The existence of alternative routes in plants and the contribution of each route to ascorbate biosynthesis in vivo have been under debate. Wheeler et al originally proposed a so called linear L-galactose pathway (depicted here) that will require PMI (phosphomannose isomerase), PMM (phosphomannomutase) and VTC1 (GDP-D-mannose pyrophosphorylase) among the others [PMID 9620799]. The failure of detecting PMI activity in many plants in the past has prompted the search for alternative routes and the subsequent proposal of the L-gulose pathway (see L-ascorbate biosynthesis II (plants, L-gulose pathway)) [PMID 12954627], VTC2 cycle (see VTC2 cycle) [PMID 17485667], and extended VTC2 cycle (see extended VTC2 cycle) [PMID 17950389]. However, the recent detection of PMI activity in Arabidopsis, the lower ascorbate contents observed in a PMI silencing line of tobacco, and conversely the higher ascorbate contents obtained in a PMI over-expressing line, and the lower ascorbate levels in the Arabidopsis VTC1 mutants all argue in favor of the linear L-galactose pathway (reviewed in [PMID 18824398]). Another controversial is on VTC2/VTC5. Two activities of VTC2 have been reported, GDP-L-galactose phosphorylase and GDP-L-galactose: hexose-1-P guanylyltransferase. One study suggested the major activity of VTC2 being the guanylyltransferase activity [PMID 17485667], whereas another study suggested phosphorylase being the major activity of VTC2 [PMID 17462988]. The guanylyltransferase activity is critical for the VTC2 cycle and the extended VTC2 cycle. Nonetheless, both activities lead to the formation of L-galactose-1-P, an intermediate in the L-galactose pathway. Arabidopsis double mutants of VTC2/VTC5 are seedling lethal, which can be rescued by supplementation with L-galactose [PMID 17877701]. It demonstrates that the L-galactose pathway is a critical source of ascorbate, at least in Arabidopsis. The extended VTC2 cycle, includes an extra yet unidentified enzyme in comparison with the VTC2 cycle. The putative GDP-D-mannose 2"-epimerase catalyzes the reversible conversion of GDP-D-glucose to GDP-D-mannose. GDP-D-glucose, that can be formed by VTC2, strongly inhibits the GDP-D-mannose 3",5"-epimerase, another enzyme in the VTC2 cycle. Thus, the conversion of the "toxic" GDP-D-glucose by the extended VTC2 cycle puts the pathway in favor over the original VTC2 cycle (reviewed in [PMID 17950389]). In addition, the extended VTC2 cycle can make direct use of D-glucose-1-P which is derived from photosynthesis. The intermediate GDP-sugars in ascorbate biosynthesis are also substrates for cell wall polysaccharides and protein glycosylation. Regulation of ascorbate biosynthesis: Ascorabte biosynthesis is regulated at multiple levels (reviewed in [PMID 18824398]). Jasmonates, which have been shown to increase ascorbate levels in Arabidopsis, were found to induce expression of several genes in the ascorbate biosynthesis pathway, including VTC1, GME (GDP-D-mannose 3",5"-epimerase), and VTC2/VTC5. In addition, VTC2/VTC5, VTC4 (L-galactose-1-P phosphatase), and L-galactono-1,4-lactone dehydrogenase which catalyzes the last step of the L-galactose pathway, were shown regulated by light. The enzyme activity of GME was found under feedback inhibition. Feedback inhibition of VTC2, not at the enzyme activity level, were indicated at the transcriptional level. Experiments with Arabidopsis cell suspension culture indicate that the rate limiting step in ascorbate biosynthesis occurs between D-mannose and L-galactose [PMID 10517845, 16413588]. GME possibly catalyzes the rate limiting step in this pathway [PMID 16413588].
